N(7)-methylguanine-tRNA biosynthesis in Corynebacterium tuscaniense

Class: tRNA modification. Proteins placed by automatic annotation (unreviewed entries).

Member: tRNA (guanine(46)-N(7))-methyltransferase (EC 2.1.1.33). Genes: trmB (CJ203_09440, A0A2N6T327)
  guanosine(46) in tRNA + S-adenosyl-L-methionine = N(7)-methylguanosine(46) in tRNA + S-adenosyl-L-homocysteine [RHEA:42708]
